Glycine cleavage in Occallatibacter riparius DSM 25168

Genome GCF_025264625.1 (Acidobacteriota); 5 of 5 orthologous groups present.

- GcvP1, Glycine cleavage system protein P (pyridoxal-binding), N-terminal domain (COG0403; EC 1.4.4.2): MOP44_RS01935 (WP_260794209.1, 449 aa)
- GcvP2, Glycine cleavage system protein P (pyridoxal-binding), C-terminal domain (COG1003; EC 1.4.4.2): MOP44_RS01940 (WP_260794210.1, 503 aa)
- GcvT, Glycine cleavage system protein T (aminomethyltransferase) (COG0404; EC 2.1.2.10): MOP44_RS05190 (WP_260794846.1, 381 aa)
- GcvH, Glycine cleavage system protein H (lipoate-binding) (COG0509): MOP44_RS01930 (WP_260794208.1, 127 aa)
- Lpd, Dihydrolipoyl dehydrogenase (COG1249; EC 1.8.1.4): MOP44_RS08650 (WP_260795636.1, 476 aa), MOP44_RS09925 (WP_260795883.1, 467 aa), MOP44_RS15780 (WP_260791056.1, 492 aa), MOP44_RS19100 (WP_260791844.1, 458 aa)
